Pathway: Asthma - Delphinus delphis (saddleback dolphin)
KEGG pathway ddp05310
Organism: Delphinus delphis (saddleback dolphin) (Eukaryotes > Animals > Mammals > Artiodactyla)
Derived from the reference map by orthology, which does not show that the pathway is active here.
Class: Human Diseases > Immune disease

[Interactions and regulation (reference wiring, genes placed by orthology)]
  CD40LG activates CD40.
  132421205 [IGH] binds FCER1A/FCER1G/132429224 [MS4A2].

[Genes]
  TNF (132431776): tumor necrosis factor [K03156]
  CD40 (132438465): tumor necrosis factor receptor superfamily member 5 [K03160]
  CD40LG (132418076): CD40 ligand [K03161]
  IL3 (132422407): interleukin-3 [K04736]
  IL5 (132422102): interleukin-5 [K05428]
  IL4 (132422101): interleukin-4 [K05430]
  IL9 (132422087): interleukin-9 [K05432]
  IL13 (132423300): interleukin-13 [K05435]
  IL10 (132424432): interleukin-10 [K05443]
  132421205: immunoglobulin heavy chain [K06856]
  FCER1G (132438735): high affinity immunoglobulin epsilon receptor subunit gamma [K07983]
  FCER1A (132438296): high affinity immunoglobulin epsilon receptor subunit alpha [K08089]
  132429224: high affinity immunoglobulin epsilon receptor subunit beta [K08090]
  PRG2 (132430308): bone marrow proteoglycan [K10786]
  EPX (132415284): (RefSeq) eosinophil peroxidase [K10788; EC 1.11.1.7]
  132415362: C-C motif chemokine 11 [K16597]
